EMBL GEMs Herbaspirillum chlorophenolicum CPW301: Membrane bioenergetics
Organism: Herbaspirillum chlorophenolicum CPW301
3 reactions and 1 gene.
The model file names no subsystems; reactions are grouped by the subsystem or pathway that their identifiers have in BiGG, VMH, KEGG or MetaCyc, so a group may be only a fragment of its pathway.

- FMN + H+ + NADPH → NADP+ + Flavin mononucleotide reduced in the cytosol. FMN reductase  NADPH dependent, no gene assigned.
- H+ + NADH + Menaquinone 7 → NAD+ + Menaquinol 7 in the cytosol. NADH dehydrogenase  Menaquinone 7  no proton, encoded by WP_050468367.1.
- 2 H+ [cytosol] + Nitrate [cytosol] + Menaquinol 7 [cytosol] → H2O [cytosol] + Nitrite [cytosol] + 2 H+ [extracellular space] + Menaquinone 7 [cytosol]. Nitrate reductase, no gene assigned.